Organism: Shewanella canadensis. Proteins placed by automatic annotation (unreviewed entries).

Member: ribonucleoside-diphosphate reductase (EC 1.17.4.1). Genes: EKG38_11670 (A0A3S0KVV0)
  a 2'-deoxyribonucleoside 5'-diphosphate + [thioredoxin]-disulfide + H2O = a ribonucleoside 5'-diphosphate + [thioredoxin]-dithiol [RHEA:23252]
Other members. Genes: EKG38_11675 (A0A431WT59)

Pathway: DNA replication (genetic information processing) in Shewanella canadensis.
